EMBL GEMs Roseospirillum parvum 930I: Nucleotide Salvage Pathway
Organism: Roseospirillum parvum 930I
61 reactions and 48 genes.
The model file names no subsystems; reactions are grouped by the subsystem or pathway that their identifiers have in BiGG, VMH, KEGG or MetaCyc, so a group may be only a fragment of its pathway.

1. Adenylate kinase, EC 2.7.4.3
   AMP + ATP <-> 2 ADP  (cytosol)
   Genes: WP_092619295.1

2. Adentylate kinase (GTP), EC 2.7.4.4
   AMP + GTP <-> ADP + GDP  (cytosol)
   Genes: WP_092619295.1

3. Adenylate cyclase, EC 4.6.1.1
   ATP -> CAMP + Diphosphate  (cytosol)
   Genes: WP_092616636.1 or WP_092617472.1 or WP_092620126.1 or (WP_092615619.1 and WP_092616702.1)

4. 3',5'-cyclic-nucleotide phosphodiesterase, EC 3.1.4.53
   CAMP + H2O -> AMP + H+  (cytosol)
   Genes: WP_092615076.1 or WP_092619506.1

5. Adenosine kinase, EC 2.7.1.74
   Adenosine + ATP -> ADP + AMP + H+  (cytosol)
   Genes: WP_092619295.1 or WP_092621788.1

6. ATP amine hydrolysis (spontaneous), EC 3.5.4.18
   ATP + H+ + H2O -> ITP + Ammonium  (cytosol)
   Genes: none (spontaneous)

7. Adentylate kinase (ITP)
   AMP + ITP <-> ADP + IDP  (cytosol)
   Genes: WP_092619295.1

8. Nucleoside triphosphate pyrophosphorylase (itp), EC 3.6.1.8
   H2O + ITP -> H+ + IMP + Diphosphate  (cytosol)
   Genes: WP_092620567.1

9. Cytidylate kinase (CMP), EC 2.7.4.25
   ATP + CMP <-> ADP + CDP  (cytosol)
   Genes: WP_092618054.1

10. Nucleoside-diphosphate kinase (ATP:CDP), EC 2.7.4.6
   ATP + CDP <-> ADP + CTP  (cytosol)
   Genes: WP_092616087.1 or WP_092619295.1

11. Nucleoside triphosphate pyrophosphorylase (ctp), EC 3.6.1.8
   CTP + H2O -> CMP + H+ + Diphosphate  (cytosol)
   Genes: WP_092614005.1 or WP_092616767.1 or WP_092617072.1

12. Ribonucleoside triphosphate reductase  CTP, EC 1.17.4.2
   CTP + Reduced thioredoxin -> DCTP + H2O + Oxidized thioredoxin  (cytosol)
   Genes: WP_092618454.1

13. DCTP deaminase, EC 3.5.4.13
   DCTP + H+ + H2O -> DUTP + Ammonium  (cytosol)
   Genes: WP_092620238.1

14. DUTP diphosphatase, EC 3.6.1.23
   DUTP + H2O -> DUMP + H+ + Diphosphate  (cytosol)
   Genes: WP_092621900.1

15. Nucleoside-diphosphate kinase (ATP:dUDP), EC 2.7.4.6
   ATP + DUDP <-> ADP + DUTP  (cytosol)
   Genes: WP_092616087.1 or WP_092619295.1

16. Nucleoside-diphosphate kinase (ATP:dCDP), EC 2.7.4.6
   ATP + DCDP <-> ADP + DCTP  (cytosol)
   Genes: WP_092616087.1 or WP_092619295.1

17. Nucleoside triphosphate pyrophosphorylase (dctp), EC 3.6.1.65
   DCTP + H2O -> DCMP + H+ + Diphosphate  (cytosol)
   Genes: WP_092614005.1 or WP_092616767.1 or WP_092617072.1

18. Cytidylate kinase (dCMP), EC 2.7.4.25
   ATP + DCMP <-> ADP + DCDP  (cytosol)
   Genes: WP_092618054.1

19. Ribonucleoside-diphosphate reductase (CDP), EC 1.17.4.1
   CDP + Reduced thioredoxin -> DCDP + H2O + Oxidized thioredoxin  (cytosol)
   Genes: WP_092618189.1 or WP_092620001.1 or WP_092621710.1 or WP_092621755.1

20. Deoxycytidine deaminase, EC 3.5.4.5
   Deoxycytidine + H+ + H2O -> Deoxyuridine + Ammonium  (cytosol)

21. Deoxyuridine kinase (ATP:Deoxyuridine), EC 2.7.1.21
   ATP + Deoxyuridine -> ADP + DUMP + H+  (cytosol)
   Genes: WP_092616295.1

22. Diguanylate cyclase
   2 GTP -> 2 Diphosphate + Cyclic diguanosine monophosphate  (cytosol)
   Genes: WP_092614054.1 or WP_092615841.1 or WP_092615979.1 or WP_092616726.1 or WP_092616741.1 or WP_092616809.1 or WP_092617586.1 or WP_092617632.1 or WP_092617923.1 or WP_092617938.1 or WP_092618062.1 or WP_092620176.1 or WP_092620809.1 or WP_092620992.1 or WP_092621407.1

23. GTP amine hydrolysis (spontaneous)
   GTP + H+ + H2O -> Ammonium + XTP  (cytosol)
   Genes: none (spontaneous)

24. Nucleoside triphosphate pyrophosphorylase (xtp), EC 3.6.1.66
   H2O + XTP -> H+ + Diphosphate + Xanthosine 5'-phosphate  (cytosol)
   Genes: WP_092620567.1

25. Guanylate cyclase, EC 4.6.1.2
   GTP -> 3',5'-Cyclic GMP + Diphosphate  (cytosol)
   Genes: WP_092616636.1 or WP_092617472.1

26. 3',5'-cyclic-nucleotide phosphodiesterase, EC 3.1.4.35
   3',5'-Cyclic GMP + H2O -> GMP + H+  (cytosol)
   Genes: WP_092615076.1

27. Guanylate kinase (GMP:ATP), EC 2.7.4.8
   ATP + GMP <-> ADP + GDP  (cytosol)
   Genes: WP_092618616.1

28. Linear diguanylate phosphodiesterase
   H2O + 5-Phosphoguanylyl(3->5)guanosine -> 2 GMP + H+  (cytosol)

29. Malonic semialdehyde reductase, EC 1.1.1.298
   H+ + Malonate semialdehyde + NADPH -> 3-Hydroxypropanoate + NADP+  (cytosol)
   Genes: WP_092620516.1

30. Nucleoside-diphosphate kinase (ATP:GDP), EC 2.7.4.6
   ATP + GDP <-> ADP + GTP  (cytosol)
   Genes: WP_092616087.1 or WP_092619295.1

31. Nucleoside-diphosphate kinase (ATP:UDP), EC 2.7.4.6
   ATP + UDP <-> ADP + UTP  (cytosol)
   Genes: WP_092616087.1 or WP_092619295.1

32. Nucleoside triphosphate pyrophosphorylase (utp), EC 3.6.1.8
   H2O + UTP -> H+ + Diphosphate + UMP  (cytosol)
   Genes: WP_092617072.1

33. 5'-nucleotidase (UMP), EC 3.1.3.5
   H2O + UMP -> Phosphate + Uridine  (cytosol)
   Genes: WP_092615359.1

34. UMP kinase, EC 2.7.4.4
   ATP + UMP <-> ADP + UDP  (cytosol)
   Genes: WP_092616921.1 or WP_092618054.1

35. Ribonucleoside triphosphate reductase  UTP, EC 1.17.4.2
   Reduced thioredoxin + UTP -> DUTP + H2O + Oxidized thioredoxin  (cytosol)
   Genes: WP_092618454.1

36. Nicotinate-nucleotide adenylyltransferase, EC 2.7.7.18
   ATP + H+ + Nicotinate D-ribonucleotide <-> Deamino-NAD+ + Diphosphate  (cytosol)
   Genes: WP_092617858.1

37. 5'-nucleotidase (CMP), EC 3.1.3.91
   CMP + H2O -> Cytidine + Phosphate  (cytosol)
   Genes: WP_092615359.1

38. Nucleoside triphosphate pyrophosphorylase (gtp), EC 3.6.1.8
   GTP + H2O -> GMP + H+ + Diphosphate  (cytosol)
   Genes: WP_092617072.1

39. Nucleoside triphosphate pyrophosphorylase (atp), EC 3.6.1.8
   ATP + H2O -> AMP + H+ + Diphosphate  (cytosol)
   Genes: WP_092617072.1

40. Nucleoside triphosphate tripolyhydrolase
   GTP + H2O -> Guanosine + Inorganic triphosphate  (cytosol)
   Genes: WP_092617898.1

41. Purine-nucleoside phosphorylase (Guanosine), EC 2.4.2.15
   Guanosine + Phosphate <-> Guanine + Alpha-D-Ribose 1-phosphate  (cytosol)

42. Guanine phosphoribosyltransferase, EC 2.4.2.8
   Guanine + 5-Phospho-alpha-D-ribose 1-diphosphate -> GMP + Diphosphate  (cytosol)
   Genes: WP_092615935.1

43. Purine-nucleoside phosphorylase (Adenosine), EC 2.4.2.1
   Adenosine + Phosphate <-> Adenine + Alpha-D-Ribose 1-phosphate  (cytosol)
   Genes: WP_092616720.1

44. Adenine phosphoribosyltransferase, EC 2.4.2.8
   Adenine + 5-Phospho-alpha-D-ribose 1-diphosphate -> AMP + Diphosphate  (cytosol)
   Genes: WP_092615935.1

45. Ribonucleoside-diphosphate reductase (ADP), EC 1.17.4.1
   ADP + Reduced thioredoxin -> DADP + H2O + Oxidized thioredoxin  (cytosol)
   Genes: WP_092618189.1 or WP_092620001.1 or WP_092621710.1 or WP_092621755.1

46. Deoxyadenylate kinase, EC 2.7.4.3
   ATP + DAMP <-> ADP + DADP  (cytosol)
   Genes: WP_092619295.1

47. Nucleoside-diphosphate kinase (ATP:dADP), EC 2.7.4.6
   ATP + DADP <-> ADP + DATP  (cytosol)
   Genes: WP_092616087.1 or WP_092619295.1

48. Nucleoside triphosphate pyrophosphorylase (datp), EC 3.6.1.19
   DATP + H2O -> DAMP + H+ + Diphosphate  (cytosol)
   Genes: WP_092617072.1

49. Ribonucleoside-diphosphate reductase (GDP), EC 1.17.4.1
   GDP + Reduced thioredoxin -> DGDP + H2O + Oxidized thioredoxin  (cytosol)
   Genes: WP_092618189.1 or WP_092620001.1 or WP_092621710.1 or WP_092621755.1

50. Deoxyguanylate kinase (dGMP:ATP), EC 2.7.4.8
   ATP + DGMP <-> ADP + DGDP  (cytosol)
   Genes: WP_092618616.1

51. Nucleoside-diphosphate kinase (ATP:dGDP), EC 2.7.4.6
   ATP + DGDP <-> ADP + DGTP  (cytosol)
   Genes: WP_092616087.1 or WP_092619295.1

52. Nucleoside triphosphate pyrophosphorylase (dgtp), EC 3.6.1.19
   DGTP + H2O -> DGMP + H+ + Diphosphate  (cytosol)
   Genes: WP_092617072.1

53. Nucleoside triphosphate tripolyhydrolase, EC 3.1.5.1
   DGTP + H2O -> Deoxyguanosine + Inorganic triphosphate  (cytosol)
   Genes: WP_092617308.1 or WP_092617898.1

54. Ribonucleoside-diphosphate reductase (UDP), EC 1.17.4.1
   Reduced thioredoxin + UDP -> DUDP + H2O + Oxidized thioredoxin  (cytosol)
   Genes: WP_092618189.1 or WP_092620001.1 or WP_092621710.1 or WP_092621755.1

55. Ribonucleoside triphosphate reductase  ATP, EC 1.17.4.2
   ATP + Reduced thioredoxin -> DATP + H2O + Oxidized thioredoxin  (cytosol)
   Genes: WP_092618454.1

56. Ribonucleoside-triphosphate reductase (ATP) (flavodoxin)
   ATP + 2 Flavodoxin reduced + 2 H+ -> DATP + 2 Flavodoxin semi oxidized + H2O  (cytosol)

57. Ribonucleoside triphosphate reductase  GTP, EC 1.17.4.2
   GTP + Reduced thioredoxin -> DGTP + H2O + Oxidized thioredoxin  (cytosol)
   Genes: WP_092618454.1

58. Thymidine kinase (ATP:thymidine), EC 2.7.1.21
   ATP + Thymidine -> ADP + DTMP + H+  (cytosol)
   Genes: WP_092616295.1

59. DTMP kinase, EC 2.7.4.9
   ATP + DTMP <-> ADP + DTDP  (cytosol)
   Genes: WP_092617049.1

60. Nucleoside-diphosphate kinase (ATP:dTDP), EC 2.7.4.6
   ATP + DTDP <-> ADP + DTTP  (cytosol)
   Genes: WP_092616087.1 or WP_092619295.1

61. Nucleoside triphosphate pyrophosphorylase (dttp), EC 3.6.1.19
   DTTP + H2O -> DTMP + H+ + Diphosphate  (cytosol)
   Genes: WP_092617072.1